Phenylalanine metabolism - Herbinix luporum
KEGG pathway hsd00360
Organism: Herbinix luporum (Prokaryotes > Bacteria > Clostridia > Herbinix)
Genes are placed on KEGG's reference pathway by orthology. The organism may not use every step.
Class: Metabolism > Amino acid metabolism

[Reactions]
- Phenylacetic acid => Phenylacetyl-CoA. ATP + Phenylacetic acid + CoA <=> AMP + Diphosphate + Phenylacetyl-CoA (R02539, EC 6.2.1.30). Catalysed by phenylacetate-CoA ligase: paaK (SD1D_0507), paaK2 (SD1D_0511).
- Phenylpyruvate <=> L-Phenylalanine. L-Phenylalanine + 2-Oxoglutarate <=> Phenylpyruvate + L-Glutamate (R00694, EC 2.6.1.1, 2.6.1.9). Catalysed by aspartate aminotransferase: SD1D_1073; histidinol-phosphate aminotransferase: hisC (SD1D_2028); aspartate aminotransferase: SD1D_2029.
